Pyrimidine degradation in Phaeobacter gallaeciensis DSM 26640

Genome GCF_000511385.1 (Alphaproteobacteria); 7 of 7 orthologous groups present.

- SsuD, Pyrimidine monooxygenase RutA (COG2141; EC 1.14.99.46): GAL_RS06305 (WP_024096752.1, 345 aa), GAL_RS06975 (WP_024096882.1, 331 aa), GAL_RS09870 (WP_024097441.1, 330 aa), GAL_RS10225 (WP_024097509.1, 384 aa), GAL_RS14530 (WP_024098324.1, 1548 aa)
- PncA, Ureidoacrylate amidohydrolase (COG1335; EC 3.5.1.110): GAL_RS00160 (WP_024095588.1, 201 aa)
- RidA, Enamine deaminase RidA (COG0251; EC 3.5.99.10): GAL_RS02420 (WP_014875815.1, 152 aa), GAL_RS03600 (WP_024096231.1, 115 aa), GAL_RS10365 (WP_024097535.1, 131 aa), GAL_RS10495 (WP_024097559.1, 119 aa), GAL_RS13730 (WP_024098167.1, 116 aa), GAL_RS20285 (WP_024099464.1, 128 aa), GAL_RS20550 (WP_024099517.1, 165 aa)
- NfnB, Malonic semialdehyde reductase (COG0778; EC 1.1.1.298): GAL_RS00930 (WP_024095735.1, 213 aa), GAL_RS04620 (WP_024096420.1, 192 aa), GAL_RS05800 (WP_024096655.1, 223 aa)
- YdfG, 3-hydroxy acid dehydrogenase (COG4221; 1.1.1.298;EC 1.1.1.381): GAL_RS01280 (WP_024095800.1, 276 aa), GAL_RS11790 (WP_024097805.1, 217 aa), GAL_RS12745 (WP_024097982.1, 224 aa), GAL_RS15210 (WP_024098456.1, 252 aa), GAL_RS16665 (WP_024098728.1, 249 aa)
- RutF, NADH-flavin reductase (COG1853; EC 1.5.1.42): GAL_RS06300 (WP_024096751.1, 307 aa), GAL_RS10215 (WP_024097507.1, 173 aa), GAL_RS10305 (WP_024097523.1, 166 aa), GAL_RS14005 (WP_024098222.1, 201 aa)
- UraA, Xanthine/uracil permease (COG2233): GAL_RS14455 (WP_024098309.1, 475 aa)
